A KEGG organism pathway
Organism: Brevundimonas nasdae (Prokaryotes > Bacteria > Alphaproteobacteria > Brevundimonas)
Derived from the reference map by orthology, which does not show that the pathway is active here.

## Reactions
- 3-Chloro-2-methyldienelactone => 3-Chloro-2-methylmaleylacetate. 3-Chloro-2-methyldienelactone + H2O <=> 3-Chloro-2-methylmaleylacetate (R09220, EC 3.1.1.45). Catalysed by carboxymethylenebutenolidase: KWG56_16190.
- 2-Chloro-5-methyl-cis-dienelactone => 2-Chloro-5-methylmaleylacetate. 2-Chloro-5-methyl-cis-dienelactone + H2O <=> 2-Chloro-5-methylmaleylacetate (R09222, EC 3.1.1.45). Catalysed by carboxymethylenebutenolidase: KWG56_16190.

This pathway is Toluene degradation - Brevundimonas nasdae.
KEGG pathway bnd00623
Class: Metabolism > Xenobiotics biodegradation and metabolism
